# Propanoate metabolism - Streptococcus acidominimus
KEGG pathway saco00640
Organism: Streptococcus acidominimus (Prokaryotes > Bacteria > Bacilli > Streptococcus)
Derived from the reference map by orthology, which does not show that the pathway is active here.
Class: Metabolism > Carbohydrate metabolism

[Reactions]
* Propanoyl phosphate <=> Propanoyl-CoA. Propanoyl-CoA + Orthophosphate <=> Propanoyl phosphate + CoA (R00921, EC 2.3.1.8). Catalysed by phosphate acetyltransferase: pta (SAME_01140).
* 2-Oxobutanoate <=> Propanoyl-CoA. 2-Oxobutanoate + CoA <=> Propanoyl-CoA + Formate (R06987, EC 2.3.1.54). Catalysed by formate C-acetyltransferase: pfl (SAME_00297).
* Enzyme N6-(dihydrolipoyl)lysine => Enzyme N6-(lipoyl)lysine. Enzyme N6-(dihydrolipoyl)lysine + NAD+ <=> Enzyme N6-(lipoyl)lysine + NADH + H+ (R07618, EC 1.8.1.4). Catalysed by dihydrolipoyl dehydrogenase: SAME_00170.
* Propanoate <=> Propanoyl phosphate. ATP + Propanoate <=> ADP + Propanoyl phosphate (R01353, EC 2.7.2.1). Catalysed by acetate kinase: ackA (SAME_02227).
* Propenoyl-CoA => Propanoyl-CoA. Propanoyl-CoA + NADP+ <=> Propenoyl-CoA + NADPH + H+ (R00919, EC 1.3.1.-). Catalysed by acrylyl-CoA reductase (NADPH): yhdH (SAME_02147).
* Acetyl-CoA => Malonyl-CoA. ATP + Acetyl-CoA + HCO3- <=> ADP + Orthophosphate + Malonyl-CoA (R00742, EC 6.4.1.2). Catalysed by acetyl-CoA carboxylase, biotin carboxylase subunit: accC (SAME_02075); acetyl-CoA carboxylase carboxyl transferase subunit alpha: accA (SAME_02073); acetyl-CoA carboxylase carboxyl transferase subunit beta: accD (SAME_02074); acetyl-CoA carboxylase biotin carboxyl carrier protein: accB (SAME_02077).
* 2-Hydroxybutanoic acid <=> 2-Oxobutanoate. 2-Hydroxybutanoic acid + NAD+ <=> 2-Oxobutanoate + NADH + H+ (R01000, EC 1.1.1.27). Catalysed by L-lactate dehydrogenase: ldhA (SAME_01236), hdhL (SAME_01611).

[Compounds on the reference map, across all species]
Acetyl-CoA; Oxaloacetate; Succinate; Thiamin diphosphate; Malonyl-CoA; Succinyl-CoA; beta-Alanine; Propanoyl-CoA; 2-Oxobutanoate; Glycerone phosphate; Propanoate; (S)-Lactate; 3-Oxopropanoate; (S)-Lactaldehyde; Propanal; Acrylic acid; Methylglyoxal; Propane-1,2-diol; (S)-Methylmalonyl-CoA; Propynoate; Lactoyl-CoA; Propenoyl-CoA; 3-Hydroxypropanoate; (R)-Methylmalonyl-CoA; Methylmalonate; 2-Methylcitrate; beta-Alanyl-CoA; Propanoyl phosphate; (Z)-But-2-ene-1,2,3-tricarboxylate; (2S,3R)-3-Hydroxybutane-1,2,3-tricarboxylate; Hydroxyacetone; 3-Hydroxypropionyl-CoA; Propane-1-ol; Propionyladenylate; 2-Hydroxybutanoic acid; 3-Oxopropionyl-CoA; (S)-Methylmalonate semialdehyde; Enzyme N6-(lipoyl)lysine; Enzyme N6-(dihydrolipoyl)lysine; 2-(alpha-Hydroxypropyl)thiamine diphosphate; Enzyme N6-(S-propyldihydrolipoyl)lysine; 2-Methyl-trans-aconitate

[Related pathways]
* Glycolysis / Gluconeogenesis; Citrate cycle (TCA cycle); Glycine, serine and threonine metabolism; Cysteine and methionine metabolism; Valine, leucine and isoleucine degradation; Pyruvate metabolism; C5-Branched dibasic acid metabolism; Pantothenate and CoA biosynthesis
